DNA replication in Neoroseomonas marina

Class: Genetic information processing. Proteins placed by automatic annotation (unreviewed entries).

Member: ribonucleoside-diphosphate reductase (EC 1.17.4.1). Genes: GWK16_14905 (A0A848ED83), GWK16_14920 (A0A848EGG2)
  a 2'-deoxyribonucleoside 5'-diphosphate + [thioredoxin]-disulfide + H2O = a ribonucleoside 5'-diphosphate + [thioredoxin]-dithiol [RHEA:23252]
